Clusters of the STRING functional association network
Organism: Ixodes scapularis

Glycosphingolipid biosynthesis - ganglio series, and Alpha 1,4-glycosyltransferase domain: B7P3X7_IXOSC, B7PBB7_IXOSC, B7PE22_IXOSC, B7PE53_IXOSC, B7PM74_IXOSC, B7PW84_IXOSC
Melibiase, and Glycosphingolipid biosynthesis - globo and isoglobo series: B7P946_IXOSC, B7PDZ5_IXOSC, B7PSG7_IXOSC, B7Q1Q2_IXOSC, B7QJK0_IXOSC
Serine carboxypeptidase: B7P322_IXOSC, B7P5M2_IXOSC, B7PC00_IXOSC, B7PC25_IXOSC, B7PCY9_IXOSC, B7PHD7_IXOSC, B7PI01_IXOSC, B7PJ32_IXOSC, B7PJ51_IXOSC, B7PNB6_IXOSC, B7PTE5_IXOSC, B7PW86_IXOSC, B7PW88_IXOSC, B7PW89_IXOSC, B7PW90_IXOSC, B7PXT6_IXOSC, B7Q049_IXOSC, B7Q487_IXOSC, B7Q6C0_IXOSC, B7Q745_IXOSC, B7Q7Q9_IXOSC, B7Q8V9_IXOSC, B7QBC3_IXOSC, B7QC02_IXOSC, B7QD81_IXOSC, B7QDF0_IXOSC, B7QF79_IXOSC, B7QIC8_IXOSC, B7QK83_IXOSC, B7QL18_IXOSC, B7QLB7_IXOSC, B7QLB8_IXOSC, B7QMP8_IXOSC
Serine carboxypeptidase, and Glycoside hydrolase, family 35: B7P322_IXOSC, B7P5M2_IXOSC, B7PC25_IXOSC, B7PCY9_IXOSC, B7PHD7_IXOSC, B7PJ32_IXOSC, B7PJ51_IXOSC, B7PTE5_IXOSC, B7PW86_IXOSC, B7PW88_IXOSC, B7PW89_IXOSC, B7PW90_IXOSC, B7PXT6_IXOSC, B7Q049_IXOSC, B7Q487_IXOSC, B7Q6C0_IXOSC, B7Q745_IXOSC, B7Q7Q9_IXOSC, B7QBC3_IXOSC, B7QC02_IXOSC, B7QD81_IXOSC, B7QDF0_IXOSC, B7QF79_IXOSC, B7QIC8_IXOSC, B7QK83_IXOSC, B7QL18_IXOSC, B7QLB7_IXOSC, B7QMP8_IXOSC
Serine carboxypeptidase, and Glycoside hydrolase, family 35: B7P322_IXOSC, B7PC25_IXOSC, B7PCY9_IXOSC, B7PHD7_IXOSC, B7PJ32_IXOSC, B7PJ51_IXOSC, B7PW86_IXOSC, B7PW88_IXOSC, B7PW89_IXOSC, B7PW90_IXOSC, B7PXT6_IXOSC, B7Q049_IXOSC, B7Q745_IXOSC, B7Q7Q9_IXOSC, B7QC02_IXOSC, B7QD81_IXOSC, B7QDF0_IXOSC, B7QF79_IXOSC, B7QIC8_IXOSC, B7QK83_IXOSC, B7QL18_IXOSC, B7QLB7_IXOSC, B7QMP8_IXOSC
Serine carboxypeptidase: B7PC25_IXOSC, B7PCY9_IXOSC, B7PJ32_IXOSC, B7PJ51_IXOSC, B7PW86_IXOSC, B7PW90_IXOSC, B7PXT6_IXOSC, B7Q049_IXOSC, B7Q7Q9_IXOSC, B7QD81_IXOSC, B7QIC8_IXOSC, B7QK83_IXOSC, B7QMP8_IXOSC
Serine carboxypeptidase: B7PC25_IXOSC, B7PCY9_IXOSC, B7Q049_IXOSC, B7Q7Q9_IXOSC, B7QIC8_IXOSC
Cytochrome complex: B7P573_IXOSC, B7P8B3_IXOSC, B7PEW1_IXOSC, B7PMP7_IXOSC, B7PPL9_IXOSC, B7PRC5_IXOSC, B7PU72_IXOSC, B7PVS1_IXOSC, B7Q1Q0_IXOSC, B7QFL4_IXOSC, Q4PM34_IXOSC
Serine carboxypeptidase, and Beta-galactosidase: B7PHD7_IXOSC, B7PW89_IXOSC, B7Q745_IXOSC, B7QC02_IXOSC, B7QDF0_IXOSC, B7QF79_IXOSC, B7QLB7_IXOSC
Mitochondrial respiratory chain complex IV: B7PMP7_IXOSC, B7PPL9_IXOSC, B7PVS1_IXOSC, B7Q1Q0_IXOSC, B7QFL4_IXOSC, Q4PM34_IXOSC
Central nervous system formation, and Lateral plasma membrane: B7PC36_IXOSC, B7PE84_IXOSC, B7PQ42_IXOSC, B7PQ56_IXOSC, B7QEZ1_IXOSC, B7QK58_IXOSC
Phospholipase B, and Mannose metabolic process: B7P125_IXOSC, B7P3Z8_IXOSC, B7PB45_IXOSC, B7PBV9_IXOSC, B7PBW0_IXOSC, B7PBW1_IXOSC, B7PD35_IXOSC, B7PDZ0_IXOSC, B7PFX9_IXOSC, B7PIU7_IXOSC, B7PIX4_IXOSC, B7PJF5_IXOSC, B7PL97_IXOSC, B7PNL8_IXOSC, B7PR62_IXOSC, B7PTI8_IXOSC, B7PXG6_IXOSC, B7PY18_IXOSC, B7PY19_IXOSC, B7PYD0_IXOSC, B7PZG4_IXOSC, B7Q4P5_IXOSC, B7QEB0_IXOSC, B7QEB2_IXOSC, B7QEB4_IXOSC, B7QEB5_IXOSC, B7QEB6_IXOSC, B7QEB7_IXOSC, B7QEJ1_IXOSC, B7QEJ4_IXOSC, B7QG47_IXOSC, B7QG48_IXOSC, B7QG49_IXOSC, B7QG50_IXOSC, B7QG51_IXOSC, B7QGQ8_IXOSC, B7QIW9_IXOSC, B7QLJ0_IXOSC
Phospholipase B, and Peptidase S28: B7P125_IXOSC, B7PB45_IXOSC, B7PBV9_IXOSC, B7PBW0_IXOSC, B7PBW1_IXOSC, B7PDZ0_IXOSC, B7PFX9_IXOSC, B7PJF5_IXOSC, B7PNL8_IXOSC, B7PR62_IXOSC, B7PTI8_IXOSC, B7PYD0_IXOSC, B7QEB0_IXOSC, B7QEB2_IXOSC, B7QEB5_IXOSC, B7QEB6_IXOSC, B7QEB7_IXOSC, B7QG47_IXOSC, B7QG48_IXOSC, B7QG49_IXOSC, B7QG50_IXOSC, B7QG51_IXOSC, B7QGQ8_IXOSC, B7QLJ0_IXOSC
Phospholipase B, and Serine carboxypeptidase S28, SKS domain: B7PB45_IXOSC, B7PBW1_IXOSC, B7PJF5_IXOSC, B7PR62_IXOSC, B7PTI8_IXOSC, B7PYD0_IXOSC, B7QEB0_IXOSC, B7QEB2_IXOSC, B7QEB6_IXOSC, B7QEB7_IXOSC, B7QG49_IXOSC, B7QG51_IXOSC, B7QLJ0_IXOSC
Serine carboxypeptidase S28, SKS domain, and Phospholipase B-like, domain 1: B7PB45_IXOSC, B7PBW1_IXOSC, B7PTI8_IXOSC, B7QEB0_IXOSC, B7QG49_IXOSC
Phospholipase B: B7PJF5_IXOSC, B7PYD0_IXOSC, B7QEB6_IXOSC, B7QEB7_IXOSC, B7QLJ0_IXOSC
Peptidase S28: B7PBV9_IXOSC, B7PBW0_IXOSC, B7PDZ0_IXOSC, B7QG47_IXOSC, B7QG48_IXOSC, B7QG50_IXOSC
Glycoside hydrolase family 38, N-terminal domain, and Glycosyl hydrolase family 38, C-terminal: B7P3Z8_IXOSC, B7PD35_IXOSC, B7PIU7_IXOSC, B7PL97_IXOSC, B7PXG6_IXOSC, B7PY18_IXOSC, B7PY19_IXOSC, B7Q4P5_IXOSC, B7QEJ1_IXOSC, B7QEJ4_IXOSC
Glycosyl hydrolases family 38 C-terminal domain: B7PIU7_IXOSC, B7PL97_IXOSC, B7PY18_IXOSC, B7PY19_IXOSC, B7QEJ1_IXOSC
RAC2 GTPase cycle, and Renal filtration: B7PHL9_IXOSC, B7PJ40_IXOSC, B7PK12_IXOSC, B7PK44_IXOSC, B7PLC5_IXOSC, B7PNS3_IXOSC, B7PQF3_IXOSC, B7PWG0_IXOSC, B7PZ93_IXOSC, B7PZQ5_IXOSC, B7Q301_IXOSC, B7Q5S7_IXOSC, B7Q604_IXOSC, B7Q809_IXOSC, B7QD53_IXOSC, B7QHG7_IXOSC, B7QJB1_IXOSC, B7QJD0_IXOSC, B7QMF9_IXOSC, B7QMG3_IXOSC
Mixed, incl. Renal filtration, and RAC2 GTPase cycle: B7PHL9_IXOSC, B7PK12_IXOSC, B7PK44_IXOSC, B7PLC5_IXOSC, B7PNS3_IXOSC, B7PQF3_IXOSC, B7PZ93_IXOSC, B7PZQ5_IXOSC, B7Q301_IXOSC, B7Q809_IXOSC, B7QD53_IXOSC, B7QHG7_IXOSC, B7QJB1_IXOSC, B7QMF9_IXOSC, B7QMG3_IXOSC
Mixed, incl. Renal filtration, and CUT domain: B7PK44_IXOSC, B7PLC5_IXOSC, B7PNS3_IXOSC, B7PZ93_IXOSC, B7PZQ5_IXOSC, B7Q301_IXOSC, B7QD53_IXOSC, B7QHG7_IXOSC, B7QJB1_IXOSC, B7QMG3_IXOSC
Renal filtration, and CUT domain: B7PK44_IXOSC, B7QD53_IXOSC, B7QHG7_IXOSC, B7QJB1_IXOSC, B7QMG3_IXOSC
Mixed, incl. Larval somatic muscle development, and Chitin-binding type R&R consensus: B7P5Q1_IXOSC, B7PDL0_IXOSC, B7PDL1_IXOSC, Q4VRW2_IXOSC, Q692U9_IXOSC
CAP domain, and Anoctamin: B7P1M8_IXOSC, B7P2U9_IXOSC, B7P7W5_IXOSC, B7PC83_IXOSC, B7PCQ4_IXOSC, B7PCQ5_IXOSC, B7PD91_IXOSC, B7PDJ2_IXOSC, B7PF91_IXOSC, B7PFY1_IXOSC, B7PHU0_IXOSC, B7PQ89_IXOSC, B7PQW1_IXOSC, B7PR39_IXOSC, B7PR40_IXOSC, B7PT20_IXOSC, B7PX99_IXOSC, B7PYE4_IXOSC, B7Q1S5_IXOSC, B7Q2A7_IXOSC, B7Q4I0_IXOSC, B7Q6L1_IXOSC, B7QFA2_IXOSC, B7QHM3_IXOSC, B7QIC4_IXOSC, B7QKK6_IXOSC, B7QKK7_IXOSC, B7QKN9_IXOSC, B7QNT9_IXOSC
Allergen V5/Tpx-1-related, conserved site, and Actin filament severing: B7P7W5_IXOSC, B7PCQ4_IXOSC, B7PCQ5_IXOSC, B7PD91_IXOSC, B7PDJ2_IXOSC, B7PFY1_IXOSC, B7PHU0_IXOSC, B7PQ89_IXOSC, B7PQW1_IXOSC, B7PR39_IXOSC, B7PR40_IXOSC, B7PYE4_IXOSC, B7Q6L1_IXOSC, B7QFA2_IXOSC, B7QHM3_IXOSC
Allergen V5/Tpx-1-related, conserved site: B7P7W5_IXOSC, B7PDJ2_IXOSC, B7PHU0_IXOSC, B7PQ89_IXOSC, B7PQW1_IXOSC, B7PR39_IXOSC, B7PR40_IXOSC, B7PYE4_IXOSC, B7Q6L1_IXOSC, B7QHM3_IXOSC
Allergen V5/Tpx-1-related, conserved site: B7P7W5_IXOSC, B7PDJ2_IXOSC, B7PHU0_IXOSC, B7PR40_IXOSC, B7PYE4_IXOSC
Actin filament severing: B7PCQ4_IXOSC, B7PCQ5_IXOSC, B7PD91_IXOSC, B7PFY1_IXOSC, B7QFA2_IXOSC
Electron transfer activity: B7P669_IXOSC, B7P670_IXOSC, B7P6B1_IXOSC, B7P6B2_IXOSC, B7P8B2_IXOSC, B7PHY0_IXOSC, B7PI71_IXOSC, B7PXN8_IXOSC, B7QGV1_IXOSC, B7QI08_IXOSC, B7QKP2_IXOSC
Anoctamin, and Mitochondrial intermembrane space: B7P1M8_IXOSC, B7P2U9_IXOSC, B7PC83_IXOSC, B7PF91_IXOSC, B7PT20_IXOSC, B7Q2A7_IXOSC, B7Q4I0_IXOSC, B7QIC4_IXOSC, B7QKK6_IXOSC, B7QKK7_IXOSC, B7QKN9_IXOSC, B7QNT9_IXOSC
Anoctamin: B7PC83_IXOSC, B7PF91_IXOSC, B7QIC4_IXOSC, B7QKK6_IXOSC, B7QKK7_IXOSC, B7QKN9_IXOSC
Calcium-activated chloride channel, and Mitochondrial intermembrane space: B7P1M8_IXOSC, B7P2U9_IXOSC, B7PT20_IXOSC, B7Q4I0_IXOSC, B7QNT9_IXOSC
Mixed, incl. 2Fe-2S ferredoxin-type iron-sulfur binding domain, and NuoE domain: B7P6B1_IXOSC, B7P6B2_IXOSC, B7PHY0_IXOSC, B7PI71_IXOSC, B7QI08_IXOSC, B7QKP2_IXOSC
ABC transporter A, and Major facilitator superfamily: B7P0X7_IXOSC, B7P3F5_IXOSC, B7P4F1_IXOSC, B7P5T4_IXOSC, B7P7H9_IXOSC, B7P8Q2_IXOSC, B7P8Q3_IXOSC, B7PAK6_IXOSC, B7PB50_IXOSC, B7PB52_IXOSC, B7PB53_IXOSC, B7PC28_IXOSC, B7PCT8_IXOSC, B7PD53_IXOSC, B7PDQ3_IXOSC, B7PDQ4_IXOSC, B7PGE5_IXOSC, B7PIA2_IXOSC, B7PIA3_IXOSC, B7PKG1_IXOSC, B7PKY7_IXOSC, B7PLE1_IXOSC, B7PLN9_IXOSC, B7PN55_IXOSC, B7PN56_IXOSC, B7PND9_IXOSC, B7PNF8_IXOSC, B7PNT5_IXOSC, B7PNU6_IXOSC, B7PPF9_IXOSC, B7PPH8_IXOSC, B7PQ73_IXOSC, B7PT27_IXOSC, B7PT56_IXOSC, B7PU59_IXOSC, B7PUM4_IXOSC, B7PVT2_IXOSC, B7PVV9_IXOSC, B7PYZ0_IXOSC, B7PZM9_IXOSC, B7Q084_IXOSC, B7Q126_IXOSC, B7Q2K4_IXOSC, B7Q2K5_IXOSC, B7Q6X0_IXOSC, B7Q6Z7_IXOSC, B7Q855_IXOSC, B7QAX7_IXOSC, B7QBG9_IXOSC, B7QEA8_IXOSC, B7QEA9_IXOSC, B7QF60_IXOSC, B7QF61_IXOSC, B7QF62_IXOSC, B7QFG3_IXOSC, B7QFG4_IXOSC, B7QI15_IXOSC, B7QJS3_IXOSC, B7QK03_IXOSC, B7QK11_IXOSC
ABC transporter A, and Monocarboxylic acid transmembrane transporter activity: B7P0X7_IXOSC, B7P4F1_IXOSC, B7P5T4_IXOSC, B7P7H9_IXOSC, B7P8Q2_IXOSC, B7P8Q3_IXOSC, B7PAK6_IXOSC, B7PB50_IXOSC, B7PB52_IXOSC, B7PB53_IXOSC, B7PC28_IXOSC, B7PCT8_IXOSC, B7PD53_IXOSC, B7PDQ3_IXOSC, B7PDQ4_IXOSC, B7PGE5_IXOSC, B7PIA3_IXOSC, B7PKG1_IXOSC, B7PKY7_IXOSC, B7PLE1_IXOSC, B7PLN9_IXOSC, B7PN55_IXOSC, B7PN56_IXOSC, B7PNF8_IXOSC, B7PNT5_IXOSC, B7PNU6_IXOSC, B7PPF9_IXOSC, B7PQ73_IXOSC, B7PT27_IXOSC, B7PT56_IXOSC, B7PU59_IXOSC, B7PUM4_IXOSC, B7PVT2_IXOSC, B7PVV9_IXOSC, B7PYZ0_IXOSC, B7PZM9_IXOSC, B7Q084_IXOSC, B7Q126_IXOSC, B7Q2K4_IXOSC, B7Q2K5_IXOSC, B7Q6X0_IXOSC, B7Q6Z7_IXOSC, B7Q855_IXOSC, B7QAX7_IXOSC, B7QBG9_IXOSC, B7QEA8_IXOSC, B7QEA9_IXOSC, B7QF60_IXOSC, B7QF61_IXOSC, B7QFG3_IXOSC, B7QFG4_IXOSC, B7QI15_IXOSC, B7QJS3_IXOSC, B7QK03_IXOSC, B7QK11_IXOSC
ABC transporter A: B7P0X7_IXOSC, B7P8Q2_IXOSC, B7P8Q3_IXOSC, B7PAK6_IXOSC, B7PC28_IXOSC, B7PCT8_IXOSC, B7PDQ3_IXOSC, B7PDQ4_IXOSC, B7PGE5_IXOSC, B7PKY7_IXOSC, B7PLE1_IXOSC, B7PLN9_IXOSC, B7PN55_IXOSC, B7PN56_IXOSC, B7PNU6_IXOSC, B7PPF9_IXOSC, B7PQ73_IXOSC, B7PU59_IXOSC, B7PUM4_IXOSC, B7PZM9_IXOSC, B7Q2K4_IXOSC, B7Q2K5_IXOSC, B7Q6X0_IXOSC, B7QAX7_IXOSC, B7QBG9_IXOSC, B7QF60_IXOSC, B7QF61_IXOSC, B7QFG3_IXOSC, B7QFG4_IXOSC, B7QI15_IXOSC, B7QK11_IXOSC
ABC transporter A: B7P0X7_IXOSC, B7P8Q3_IXOSC, B7PAK6_IXOSC, B7PCT8_IXOSC, B7PDQ4_IXOSC, B7PLE1_IXOSC, B7PN55_IXOSC, B7PPF9_IXOSC, B7PQ73_IXOSC, B7PU59_IXOSC, B7PZM9_IXOSC, B7Q2K4_IXOSC, B7Q6X0_IXOSC, B7QAX7_IXOSC, B7QF60_IXOSC, B7QF61_IXOSC, B7QFG3_IXOSC, B7QI15_IXOSC, B7QK11_IXOSC
ABC transporter A: B7P0X7_IXOSC, B7P8Q3_IXOSC, B7PDQ4_IXOSC, B7PN55_IXOSC, B7PQ73_IXOSC, B7PU59_IXOSC, B7Q2K4_IXOSC, B7Q6X0_IXOSC, B7QAX7_IXOSC, B7QF60_IXOSC, B7QF61_IXOSC
ABC transporter A: B7PDQ4_IXOSC, B7Q2K4_IXOSC, B7Q6X0_IXOSC, B7QAX7_IXOSC, B7QF61_IXOSC
